Protein lipoylation via endogenous pathway in Legionella waltersii

Class: Protein modification. Proteins placed by automatic annotation (unreviewed entries).

Sub-pathway: protein N(6)-(lipoyl)lysine from octanoyl-[acyl-carrier-protein]
Step 1 of 2: lipoyl(octanoyl) transferase (EC 2.3.1.181). Genes: lipB (Lwal_3127, A0A0W1A158)
  octanoyl-[ACP] + L-lysyl-[protein] = N(6)-octanoyl-L-lysyl-[protein] + holo-[ACP] + H(+) [RHEA:17665]
Step 2 of 2: lipoyl synthase (EC 2.8.1.8). Genes: lipA (Lwal_0196, A0A0W1AN51)
  [[Fe-S] cluster scaffold protein carrying a second [4Fe-4S](2+) cluster] + N(6)-octanoyl-L-lysyl-[protein] + 2 oxidized [2Fe-2S]-[ferredoxin] + 2 S-adenosyl-L-methionine + 4 H(+) = [[Fe-S] cluster scaffold protein] + N(6)-[(R)-dihydrolipoyl]-L-lysyl-[protein] + 4 Fe(3+) + 2 hydrogen sulfide + 2 5'-deoxyadenosine + 2 L-methionine + 2 reduced [2Fe-2S]-[ferredoxin] [RHEA:16585]
